Prephenate biosynthesis in Heyndrickxia shackletonii

Class: Metabolic intermediate biosynthesis. Proteins placed by automatic annotation (unreviewed entries).

Sub-pathway: prephenate from chorismate
Step 1 of 1: chorismate mutase (EC 5.4.99.5). Genes: AN964_09475 (A0A0Q3WWF9)
  chorismate = prephenate [RHEA:13897]
